Organism: Flavobacterium endophyticum. Proteins placed by automatic annotation (unreviewed entries).

Sub-pathway: FAD from FMN
Step 1 of 1: FAD synthase (EC 2.7.7.2); riboflavin kinase (EC 2.7.1.26). Genes: CLV94_1662 (A0A495MMD3)
  FMN + ATP + H(+) = FAD + diphosphate [RHEA:17237]
  riboflavin + ATP = FMN + ADP + H(+) [RHEA:14357]

Pathway: FAD biosynthesis (cofactor biosynthesis) in Flavobacterium endophyticum.
